One subsystem of Gut microbiome atlas model msp_1662, a genome-scale metabolic model of unclassified Lachnospiraceae (metagenomic species pangenome msp_1662): 153 reactions.
The model file names no subsystems; reactions are grouped by the subsystem or pathway that their identifiers have in BiGG, VMH, KEGG or MetaCyc, so a group may be only a fragment of its pathway.

1. t_Cl
   Cl- [boundary] <-> Cl- [cytosol]

2. t_Sulfate
   Sulfate [boundary] <-> Sulfate [cytosol]

3. t_Cu2+
   Cu2+ [boundary] <-> Cu2+ [cytosol]

4. t_Mg
   Mg [boundary] <-> Mg [cytosol]

5. t_Ca2+
   Ca2+ [boundary] <-> Ca2+ [cytosol]

6. t_NH3
   NH3 [boundary] <-> NH3 [cytosol]

7. t_H2O
   H2O [boundary] <-> H2O [cytosol]

8. t_Biomass
   Biomass [boundary] <-> Biomass [cytosol]

9. t_Butyrate
   Butyrate [boundary] <-> Butyrate [cytosol]

10. t_D-Lactate
   D-Lactate [boundary] <-> D-Lactate [cytosol]

11. t_Ethanol
   Ethanol [boundary] <-> Ethanol [cytosol]

12. t_Formate
   Formate [boundary] <-> Formate [cytosol]

13. t_H2
   H2 [boundary] <-> H2 [cytosol]

14. t_L-Lactate
   L-Lactate [boundary] <-> L-Lactate [cytosol]

15. t_Nitrite
   Nitrite [boundary] <-> Nitrite [cytosol]

16. t_Phosphate
   Phosphate [boundary] <-> Phosphate [cytosol]

17. t_Propionate
   Propionate [boundary] <-> Propionate [cytosol]

18. t_O2
   O2 [boundary] <-> O2 [cytosol]

19. t_D-Glucose
   D-Glucose [boundary] <-> D-Glucose [cytosol]

20. t_CO2
   CO2 [boundary] <-> CO2 [cytosol]

21. t_Acetate
   Acetate [boundary] <-> Acetate [cytosol]

22. t_Succinate
   Succinate [boundary] <-> Succinate [cytosol]

23. t_H2S
   H2S [boundary] <-> H2S [cytosol]

24. t_Fe2
   Fe2+ [boundary] <-> Fe2+ [cytosol]

25. t_fe3
   fe3 [boundary] <-> fe3 [cytosol]

26. t_Acetaldehyde
   Acetaldehyde [boundary] <-> Acetaldehyde [cytosol]

27. t_Adenosine
   Adenosine [boundary] <-> Adenosine [cytosol]

28. t_AMP
   AMP [boundary] <-> AMP [cytosol]

29. t_Amylotriose
   Amylotriose [boundary] <-> Amylotriose [cytosol]

30. t_BIOT
   BIOT [boundary] <-> BIOT [cytosol]

31. t_Choline
   Choline [boundary] <-> Choline [cytosol]

32. t_Cytidine
   Cytidine [boundary] <-> Cytidine [cytosol]

33. t_Cytosine
   Cytosine [boundary] <-> Cytosine [cytosol]

34. t_DAlanine
   D-Alanine [boundary] <-> D-Alanine [cytosol]

35. t_Deoxyadenosine
   Deoxyadenosine [boundary] <-> Deoxyadenosine [cytosol]

36. t_Deoxyguanosine
   Deoxyguanosine [boundary] <-> Deoxyguanosine [cytosol]

37. t_Deoxyinosine
   Deoxyinosine [boundary] <-> Deoxyinosine [cytosol]

38. t_Deoxyuridine
   Deoxyuridine [boundary] <-> Deoxyuridine [cytosol]

39. t_DRibose
   D-Ribose [boundary] <-> D-Ribose [cytosol]

40. t_Glycerol
   Glycerol [boundary] <-> Glycerol [cytosol]

41. t_GSH
   GSH [boundary] <-> GSH [cytosol]

42. t_Guanine
   Guanine [boundary] <-> Guanine [cytosol]

43. t_H2S2O3
   H2S2O3 [boundary] <-> H2S2O3 [cytosol]

44. t_Heme
   Heme [boundary] <-> Heme [cytosol]

45. t_Homocysteine
   Homocysteine [boundary] <-> Homocysteine [cytosol]

46. t_HYXN
   HYXN [boundary] <-> HYXN [cytosol]

47. t_Inosine
   Inosine [boundary] <-> Inosine [cytosol]

48. t_LACT
   LACT [boundary] <-> LACT [cytosol]

49. t_LAlanine
   L-Alanine [boundary] <-> L-Alanine [cytosol]

50. t_LArginine
   L-Arginine [boundary] <-> L-Arginine [cytosol]

51. t_LAsparagine
   L-Asparagine [boundary] <-> L-Asparagine [cytosol]

52. t_LAspartate
   L-Aspartate [boundary] <-> L-Aspartate [cytosol]

53. t_LCysteine
   L-Cysteine [boundary] <-> L-Cysteine [cytosol]

54. t_LGlutamate
   L-Glutamate [boundary] <-> L-Glutamate [cytosol]

55. t_LGlutamine
   L-Glutamine [boundary] <-> L-Glutamine [cytosol]

56. t_LHistidine
   L-Histidine [boundary] <-> L-Histidine [cytosol]

57. t_LInositol
   L-Inositol [boundary] <-> L-Inositol [cytosol]

58. t_LIsoleucine
   L-Isoleucine [boundary] <-> L-Isoleucine [cytosol]

59. t_LLeucine
   L-Leucine [boundary] <-> L-Leucine [cytosol]

60. t_LLysine
   L-Lysine [boundary] <-> L-Lysine [cytosol]

61. t_LMethionine
   L-Methionine [boundary] <-> L-Methionine [cytosol]

62. t_LPhenylalanine
   L-Phenylalanine [boundary] <-> L-Phenylalanine [cytosol]

63. t_LThreonine
   L-Threonine [boundary] <-> L-Threonine [cytosol]

64. t_LTryptophan
   L-Tryptophan [boundary] <-> L-Tryptophan [cytosol]

65. t_LTyrosine
   L-Tyrosine [boundary] <-> L-Tyrosine [cytosol]

66. t_LValine
   L-Valine [boundary] <-> L-Valine [cytosol]

67. t_Maltose
   Maltose [boundary] <-> Maltose [cytosol]

68. t_Niacin
   Niacin [boundary] <-> Niacin [cytosol]

69. t_Ornithine
   Ornithine [boundary] <-> Ornithine [cytosol]

70. t_PPi
   PPi [boundary] <-> PPi [cytosol]

71. t_Pyridoxol
   Pyridoxol [boundary] <-> Pyridoxol [cytosol]

72. t_XAN
   XAN [boundary] <-> XAN [cytosol]

73. t_1,3Propanediol
   1,3-Propanediol [boundary] <-> 1,3-Propanediol [cytosol]

74. t_5Deoxyadenosine
   5'-Deoxyadenosine [boundary] <-> 5'-Deoxyadenosine [cytosol]

75. t_Acetoacetate
   Acetoacetate [boundary] <-> Acetoacetate [cytosol]

76. t_BET
   BET [boundary] <-> BET [cytosol]

77. t_Citrate
   Citrate [boundary] <-> Citrate [cytosol]

78. t_CysGly
   Cys-Gly [boundary] <-> Cys-Gly [cytosol]

79. t_Dulcose
   Dulcose [boundary] <-> Dulcose [cytosol]

80. t_Glycine
   Glycine [boundary] <-> Glycine [cytosol]

81. t_Glycolaldehyde
   Glycolaldehyde [boundary] <-> Glycolaldehyde [cytosol]

82. t_LProline
   L-Proline [boundary] <-> L-Proline [cytosol]

83. t_Maltohexaose
   Maltohexaose [boundary] <-> Maltohexaose [cytosol]

84. t_Methanol
   Methanol [boundary] <-> Methanol [cytosol]

85. t_NAcetylDglucosamine
   N-Acetyl-D-glucosamine [boundary] <-> N-Acetyl-D-glucosamine [cytosol]

86. t_PM
   PM [boundary] <-> PM [cytosol]

87. t_Putrescine
   Putrescine [boundary] <-> Putrescine [cytosol]

88. t_Pyridoxal
   Pyridoxal [boundary] <-> Pyridoxal [cytosol]

89. t_Riboflavin
   Riboflavin [boundary] <-> Riboflavin [cytosol]

90. t_Sorbitol
   Sorbitol [boundary] <-> Sorbitol [cytosol]

91. t_Spermidine
   Spermidine [boundary] <-> Spermidine [cytosol]

92. t_Sucrose
   Sucrose [boundary] <-> Sucrose [cytosol]

93. t_Taurine
   Taurine [boundary] <-> Taurine [cytosol]

94. t_Thiamin
   Thiamin [boundary] <-> Thiamin [cytosol]

95. t_Tryptamine
   Tryptamine [boundary] <-> Tryptamine [cytosol]

96. t_Tyramine
   Tyramine [boundary] <-> Tyramine [cytosol]

97. t_Uracil
   Uracil [boundary] <-> Uracil [cytosol]

98. t_Uridine
   Uridine [boundary] <-> Uridine [cytosol]

99. t_Mn2+
   Mn2+ [boundary] <-> Mn2+ [cytosol]

100. t_Formaldehyde
   Formaldehyde [boundary] <-> Formaldehyde [cytosol]

101. t_Fumarate
   Fumarate [boundary] <-> Fumarate [cytosol]

102. t_Oxidized glutathione
   Oxidized glutathione [boundary] <-> Oxidized glutathione [cytosol]

103. t_Adenine
   Adenine [boundary] <-> Adenine [cytosol]

104. t_Nicotinamide
   Nicotinamide [boundary] <-> Nicotinamide [cytosol]

105. t_4-Hydroxybenzoate
   4-Hydroxybenzoate [boundary] <-> 4-Hydroxybenzoate [cytosol]

106. t_Co2+
   Co2+ [boundary] <-> Co2+ [cytosol]

107. t_D-Glutamate
   D-Glutamate [boundary] <-> D-Glutamate [cytosol]

108. t_Chorismate
   Chorismate [boundary] <-> Chorismate [cytosol]

109. t_Folate
   Folate [boundary] <-> Folate [cytosol]

110. t_Siroheme
   Siroheme [boundary] <-> Siroheme [cytosol]

111. t_Menaquinone 7
   Menaquinone 7 [boundary] <-> Menaquinone 7 [cytosol]

112. NADH dehydrogenase (menaquinone-7 & 4 protons), EC 1.6.5.3
   NADH [cytosol] + 5 H+ [cytosol] + Menaquinone 7 [cytosol] -> NAD [cytosol] + mql7 [cytosol] + 4 H+ [extracellularC]

113. NADH dehydrogenase (Menaquinone 7 & 2 protons)
   NADH [cytosol] + 3 H+ [cytosol] + Menaquinone 7 [cytosol] -> NAD [cytosol] + mql7 [cytosol] + 2 H+ [extracellularC]

114. t_2-Demethylmenaquinone 8
   2-Demethylmenaquinone 8 [boundary] <-> 2-Demethylmenaquinone 8 [cytosol]

115. NADH dehydrogenase (demethylmenaquinone-8 & 3 protons) (periplasm), EC 1.6.5.3
   NADH [cytosol] + 2-Demethylmenaquinone 8 [cytosol] + H+ [extracellularC] -> NAD [cytosol] + 2-Demethylmenaquinol 8 [cytosol]

116. NADH dehydrogenase (demethylmenaquinone-8 & 2.8 protons), EC 1.6.5.3
   NADH [cytosol] + 3.8 H+ [cytosol] + 2-Demethylmenaquinone 8 [cytosol] -> NAD [cytosol] + 2-Demethylmenaquinol 8 [cytosol] + 2.8 H+ [extracellularC]

117. t_Menaquinone 8
   Menaquinone 8 [boundary] <-> Menaquinone 8 [cytosol]

118. NADH dehydrogenase (menaquinone-8 & 3 protons) (periplasm), EC 1.6.5.3
   NADH [cytosol] + 4 H+ [cytosol] + Menaquinone 8 [cytosol] -> NAD [cytosol] + Menaquinol 8 [cytosol] + 3 H+ [extracellularC]

119. NADH dehydrogenase (menaquinone-8 & 2 protons), EC 1.6.5.3
   NADH [cytosol] + 3 H+ [cytosol] + Menaquinone 8 [cytosol] -> NAD [cytosol] + Menaquinol 8 [cytosol] + 2 H+ [extracellularC]

120. t_Ubiquinone-8
   Ubiquinone-8 [boundary] <-> Ubiquinone-8 [cytosol]

121. t_2-Oxobutyrate
   2-Oxobutyrate [boundary] <-> 2-Oxobutyrate [cytosol]

122. t_3MOP
   3MOP [boundary] <-> 3MOP [cytosol]

123. t_ABEE
   ABEE [boundary] <-> ABEE [cytosol]

124. t_Neu5Ac
   Neu5Ac [boundary] <-> Neu5Ac [cytosol]

125. t_Glycerol-3-phosphate
   Glycerol-3-phosphate [boundary] <-> Glycerol-3-phosphate [cytosol]

126. t_H+
   H+ [boundary] <-> H+ [cytosol]

127. t_indol
   indol [boundary] <-> indol [cytosol]

128. t_Nicotinamide ribonucleotide
   Nicotinamide ribonucleotide [boundary] <-> Nicotinamide ribonucleotide [cytosol]

129. t_PAN
   PAN [boundary] <-> PAN [cytosol]

130. t_Pyridoxal phosphate
   Pyridoxal phosphate [boundary] <-> Pyridoxal phosphate [cytosol]

131. t_Zn2+
   Zn2+ [boundary] <-> Zn2+ [cytosol]

132. t_1,2-Diacyl-sn-glycerol dioctadecanoyl
   1,2-Diacyl-sn-glycerol dioctadecanoyl [boundary] <-> 1,2-Diacyl-sn-glycerol dioctadecanoyl [cytosol]

133. t_meso-2,6-Diaminopimelate
   meso-2,6-Diaminopimelate [boundary] <-> meso-2,6-Diaminopimelate [cytosol]

134. t_L-Serine
   L-Serine [boundary] <-> L-Serine [cytosol]

135. t_D-Fructose
   D-Fructose [boundary] <-> D-Fructose [cytosol]

136. t_D-Mannose
   D-Mannose [boundary] <-> D-Mannose [cytosol]

137. t_L-Rhamnose
   L-Rhamnose [boundary] <-> L-Rhamnose [cytosol]

138. t_beta D-Galactose
   beta D-Galactose [boundary] <-> beta D-Galactose [cytosol]

139. t_L-Fucose
   L-Fucose [boundary] <-> L-Fucose [cytosol]

140. t_Starch
   Starch [boundary] <-> Starch [cytosol]

141. t_octanoate
   octanoate [boundary] <-> octanoate [cytosol]

142. t_Melibiose
   Melibiose [boundary] <-> Melibiose [cytosol]

143. t_Amylose
   Amylose [boundary] <-> Amylose [cytosol]

144. t_Raffinose_Melitose
   Melitose [boundary] <-> Melitose [cytosol]

145. t_Isovaleric_acid
   Isovaleric acid [boundary] <-> Isovaleric acid [cytosol]

146. t_H2O2
   H2O2 [boundary] <-> H2O2 [cytosol]

147. t_Nitric_oxide
   NO [boundary] <-> NO [cytosol]

148. NADH dehydrogenase (ubiquinone-8 & 3 protons) (periplasm), EC 1.6.5.3
   NADH [cytosol] + 4 H+ [cytosol] + Ubiquinone-8 [cytosol] -> NAD [cytosol] + Ubiquinol-8 [cytosol] + 3 H+ [extracellularC]

149. NADH:ubiquinone oxidoreductase, EC 1.6.5.3, 1.6.99.3
   QH2 [cytosol] -> Q [cytosol] + 2 H+ [extracellularC]

150. NADH dehydrogenase (ubiquinone-8 & 4 protons), EC 1.6.5.3
   NADH [cytosol] + 5 H+ [cytosol] + Ubiquinone-8 [cytosol] -> NAD [cytosol] + Ubiquinol-8 [cytosol] + 4 H+ [extracellularC]

151. NADH dehydrogenase (methylmenaquinone-7 & 4 protons), EC 1.6.5.3
   NADH [cytosol] + 5 H+ [cytosol] + methylmenaquinone 7 [cytosol] -> NAD [cytosol] + methymenaquinol 7 [cytosol] + 4 H+ [extracellularC]

152. NADH dehydrogenase (ubiquinone-8 & 3.5 protons), EC 1.6.5.3
   NADH [cytosol] + 4.5 H+ [cytosol] + Ubiquinone-8 [cytosol] -> NAD [cytosol] + Ubiquinol-8 [cytosol] + 3.5 H+ [extracellularC]

153. t_Sulfite
   Sulfite [boundary] <-> Sulfite [cytosol]

Subsystem: Transport